Organism: Streptomyces griseus subsp. griseus NBRC 13350. Proteins placed by automatic annotation (unreviewed entries).

Sub-pathway: (S)-dihydroorotate from bicarbonate
Step 1 of 3: carbamoyl-phosphate synthase (glutamine-hydrolyzing) (EC 6.3.5.5); glutaminase (EC 3.5.1.2). Genes: carA (SGR_6050, B1W462)
  hydrogencarbonate + L-glutamine + 2 ATP + H2O = carbamoyl phosphate + L-glutamate + 2 ADP + phosphate + 2 H(+) [RHEA:18633]
  L-glutamine + H2O = L-glutamate + NH4(+) [RHEA:15889]
Step 3 of 3: dihydroorotase (EC 3.5.2.3). Genes: pyrC (SGR_6048, B1W460)
  (S)-dihydroorotate + H2O = N-carbamoyl-L-aspartate + H(+) [RHEA:24296]

Sub-pathway: UMP from orotate
Step 1 of 2: orotate phosphoribosyltransferase (EC 2.4.2.10). Genes: pyrE (SGR_3419, B1VMD8)
  orotidine 5'-phosphate + diphosphate = orotate + 5-phospho-alpha-D-ribose 1-diphosphate [RHEA:10380]
Step 2 of 2: orotidine-5'-phosphate decarboxylase (EC 4.1.1.23). Genes: pyrF (SGR_6053, B1W465)
  orotidine 5'-phosphate + H(+) = UMP + CO2 [RHEA:11596]

Pathway: UMP biosynthesis via de novo pathway (pyrimidine metabolism) in Streptomyces griseus subsp. griseus NBRC 13350.
